C5-Branched dibasic acid metabolism - Shewanella psychropiezotolerans
KEGG pathway spsh00660
Organism: Shewanella psychropiezotolerans (Prokaryotes > Bacteria > other Gammaproteobacteria > Shewanella)
The steps and any description are KEGG's general ones. This genome's genes are matched to them by orthology.
Only part of this genome's gene assignments is listed here.
Class: Metabolism > Carbohydrate metabolism

Isoleucine biosynthesis, pyruvate => 2-oxobutanoate (module M00535, partly present):
Step 1: Pyruvate => (R)-2-Methylmalate. Reaction R07399.
Step 2: (R)-2-Methylmalate <=> 2-Methylmaleate. (R)-2-Methylmalate <=> 2-Methylmaleate + H2O (R03896, EC 4.2.1.35). Catalysed by 3-isopropylmalate/(R)-2-methylmalate dehydratase large subunit: leuC (FM037_26230); 3-isopropylmalate/(R)-2-methylmalate dehydratase small subunit: leuD (FM037_26225).
Step 3: 2-Methylmaleate <=> D-erythro-3-Methylmalate. 2-Methylmaleate + H2O <=> D-erythro-3-Methylmalate (R03898, EC 4.2.1.35). Catalysed by 3-isopropylmalate/(R)-2-methylmalate dehydratase large subunit: leuC; 3-isopropylmalate/(R)-2-methylmalate dehydratase small subunit: leuD.
Step 4: D-erythro-3-Methylmalate <=> 2-Oxobutanoate. 2-Oxobutanoate + CO2 + NADH + H+ <=> D-erythro-3-Methylmalate + NAD+ (R00994, EC 1.1.1.85). Catalysed by 3-isopropylmalate dehydrogenase: leuB (FM037_26235).

Further reactions:
- Pyruvate => (S)-2-Acetolactate. (S)-2-Acetolactate + CO2 <=> 2 Pyruvate (R00226, EC 2.2.1.6). Catalysed by acetolactate synthase I/II/III large subunit: FM037_16955; acetolactate synthase I/III small subunit: ilvN (FM037_16960); acetolactate synthase II small subunit: ilvM (FM037_25330).
- Itaconate <=> Itaconyl-CoA. ATP + Itaconate + CoA <=> ADP + Orthophosphate + Itaconyl-CoA (R02404, EC 6.2.1.5). Catalysed by succinyl-CoA synthetase alpha subunit: sucD (FM037_17770); succinyl-CoA synthetase beta subunit: sucC (FM037_17775).
